Organism: Lotus japonicus
Source: MapMan bin assignment (MapMan store resource 543)

Genes assigned to this bin (5):
lotjagi2g1v0156800, lotjagi5g1v0090600, lotjagi3g1v0481100, lotjagi1g1v0680800, lotjagi1g1v0688800

MapMan bin: Cell wall organisation > hemicellulose > heteromannan > biosynthesis > mannan synthase activities > mannan synthase (CSLA)
Identifier: 21.2.3.1.1.1
Parent bin: Cell wall organisation > hemicellulose > heteromannan > biosynthesis > mannan synthase activities
